LPS O-antigen biosynthesis in Thermomonas hydrothermalis

Class: Bacterial outer membrane biogenesis. Proteins placed by automatic annotation (unreviewed entries).

Member: dTDP-4-dehydrorhamnose reductase (EC 1.1.1.133). Genes: SAMN02745204_01452 (A0A1M4XJJ5)
  dTDP-beta-L-rhamnose + NADP(+) = dTDP-4-dehydro-beta-L-rhamnose + NADPH + H(+) [RHEA:21796]
